A KEGG organism pathway
Organism: Nocardia arthritidis (Prokaryotes > Bacteria > Actinomycetota > Nocardia)
Projected from a reference pathway through KEGG orthologs, so not all of it need apply to this organism.
Only part of this genome's gene assignments is listed here.

Reaction sequence 1
1. Palmitoyl-CoA => trans-Hexadec-2-enoyl-CoA. Palmitoyl-CoA + FAD <=> trans-Hexadec-2-enoyl-CoA + FADH2 (R01279, EC 1.3.3.6, 1.3.8.7, 1.3.8.8). Catalysed by acyl-CoA oxidase: F5544_20495; acyl-CoA dehydrogenase: F5544_02490, F5544_13345, F5544_14160, F5544_20640, F5544_21005, F5544_32395, F5544_35955, F5544_36165, F5544_42200, F5544_42430; long-chain-acyl-CoA dehydrogenase: F5544_30115.
2. trans-Hexadec-2-enoyl-CoA <=> (S)-3-Hydroxyhexadecanoyl-CoA. (S)-3-Hydroxyhexadecanoyl-CoA <=> trans-Hexadec-2-enoyl-CoA + H2O (R04738, EC 4.2.1.17). Catalysed by enoyl-CoA hydratase: F5544_07190, F5544_34830; 3-hydroxyacyl-CoA dehydrogenase / enoyl-CoA hydratase / 3-hydroxybutyryl-CoA epimerase: F5544_01515.
3. (S)-3-Hydroxyhexadecanoyl-CoA <=> 3-Oxopalmitoyl-CoA. (S)-3-Hydroxyhexadecanoyl-CoA + NAD+ <=> 3-Oxopalmitoyl-CoA + NADH + H+ (R04737, EC 1.1.1.35). Catalysed by 3-hydroxyacyl-CoA dehydrogenase: F5544_39880; 3-hydroxyacyl-CoA dehydrogenase / enoyl-CoA hydratase / 3-hydroxybutyryl-CoA epimerase: F5544_01515.
4. 3-Oxopalmitoyl-CoA <=> Tetradecanoyl-CoA + Acetyl-CoA. Tetradecanoyl-CoA + Acetyl-CoA <=> CoA + 3-Oxopalmitoyl-CoA (R03991, EC 2.3.1.16). Catalysed by acetyl-CoA acyltransferase: F5544_06175, F5544_21860, F5544_36985, F5544_44535.
5. Tetradecanoyl-CoA => trans-Tetradec-2-enoyl-CoA. Tetradecanoyl-CoA + FAD <=> trans-Tetradec-2-enoyl-CoA + FADH2 (R03990, EC 1.3.3.6, 1.3.8.7, 1.3.8.8). Catalysed by acyl-CoA oxidase: F5544_20495; acyl-CoA dehydrogenase: F5544_02490, F5544_13345, F5544_14160, F5544_20640, F5544_21005, F5544_32395, F5544_35955, F5544_36165, F5544_42200, F5544_42430; long-chain-acyl-CoA dehydrogenase: F5544_30115.
6. trans-Tetradec-2-enoyl-CoA <=> (S)-3-Hydroxytetradecanoyl-CoA. (S)-3-Hydroxytetradecanoyl-CoA <=> trans-Tetradec-2-enoyl-CoA + H2O (R04740, EC 4.2.1.17). Catalysed by enoyl-CoA hydratase: F5544_07190, F5544_34830; 3-hydroxyacyl-CoA dehydrogenase / enoyl-CoA hydratase / 3-hydroxybutyryl-CoA epimerase: F5544_01515.
7. (S)-3-Hydroxytetradecanoyl-CoA <=> 3-Oxotetradecanoyl-CoA. (S)-3-Hydroxytetradecanoyl-CoA + NAD+ <=> 3-Oxotetradecanoyl-CoA + NADH (R04739, EC 1.1.1.35). Catalysed by 3-hydroxyacyl-CoA dehydrogenase: F5544_39880; 3-hydroxyacyl-CoA dehydrogenase / enoyl-CoA hydratase / 3-hydroxybutyryl-CoA epimerase: F5544_01515.
8. 3-Oxotetradecanoyl-CoA <=> Lauroyl-CoA + Acetyl-CoA. Lauroyl-CoA + Acetyl-CoA <=> CoA + 3-Oxotetradecanoyl-CoA (R03858, EC 2.3.1.16). Catalysed by acetyl-CoA acyltransferase: F5544_06175, F5544_21860, F5544_36985, F5544_44535.
9. Lauroyl-CoA => 2-trans-Dodecenoyl-CoA. Lauroyl-CoA + FAD <=> 2-trans-Dodecenoyl-CoA + FADH2 (R03857, EC 1.3.3.6, 1.3.8.7, 1.3.8.8). Catalysed by acyl-CoA oxidase: F5544_20495; acyl-CoA dehydrogenase: F5544_02490, F5544_13345, F5544_14160, F5544_20640, F5544_21005, F5544_32395, F5544_35955, F5544_36165, F5544_42200, F5544_42430; long-chain-acyl-CoA dehydrogenase: F5544_30115.
10. 2-trans-Dodecenoyl-CoA <=> (S)-3-Hydroxydodecanoyl-CoA. (S)-3-Hydroxydodecanoyl-CoA <=> 2-trans-Dodecenoyl-CoA + H2O (R04170, EC 4.2.1.17). Catalysed by enoyl-CoA hydratase: F5544_07190, F5544_34830; 3-hydroxyacyl-CoA dehydrogenase / enoyl-CoA hydratase / 3-hydroxybutyryl-CoA epimerase: F5544_01515.
11. (S)-3-Hydroxydodecanoyl-CoA <=> 3-Oxododecanoyl-CoA. (S)-3-Hydroxydodecanoyl-CoA + NAD+ <=> 3-Oxododecanoyl-CoA + NADH + H+ (R04741, EC 1.1.1.35). Catalysed by 3-hydroxyacyl-CoA dehydrogenase: F5544_39880; 3-hydroxyacyl-CoA dehydrogenase / enoyl-CoA hydratase / 3-hydroxybutyryl-CoA epimerase: F5544_01515.
12. 3-Oxododecanoyl-CoA <=> Decanoyl-CoA + Acetyl-CoA. Decanoyl-CoA + Acetyl-CoA <=> CoA + 3-Oxododecanoyl-CoA (R04742, EC 2.3.1.16). Catalysed by acetyl-CoA acyltransferase: F5544_06175, F5544_21860, F5544_36985, F5544_44535.
13. Decanoyl-CoA => trans-Dec-2-enoyl-CoA. Decanoyl-CoA + FAD <=> trans-Dec-2-enoyl-CoA + FADH2 (R04754, EC 1.3.3.6, 1.3.8.7, 1.3.8.8). Catalysed by acyl-CoA oxidase: F5544_20495; acyl-CoA dehydrogenase: F5544_02490, F5544_13345, F5544_14160, F5544_20640, F5544_21005, F5544_32395, F5544_35955, F5544_36165, F5544_42200, F5544_42430; long-chain-acyl-CoA dehydrogenase: F5544_30115.
14. trans-Dec-2-enoyl-CoA <=> (S)-Hydroxydecanoyl-CoA. (S)-Hydroxydecanoyl-CoA <=> trans-Dec-2-enoyl-CoA + H2O (R04744, EC 4.2.1.17). Catalysed by enoyl-CoA hydratase: F5544_07190, F5544_34830; 3-hydroxyacyl-CoA dehydrogenase / enoyl-CoA hydratase / 3-hydroxybutyryl-CoA epimerase: F5544_01515.
15. (S)-Hydroxydecanoyl-CoA <=> 3-Oxodecanoyl-CoA. (S)-Hydroxydecanoyl-CoA + NAD+ <=> 3-Oxodecanoyl-CoA + NADH + H+ (R04743, EC 1.1.1.35). Catalysed by 3-hydroxyacyl-CoA dehydrogenase: F5544_39880.
16. 3-Oxodecanoyl-CoA <=> Octanoyl-CoA + Acetyl-CoA. Octanoyl-CoA + Acetyl-CoA <=> CoA + 3-Oxodecanoyl-CoA (R03778, EC 2.3.1.16). Catalysed by acetyl-CoA acyltransferase: F5544_06175, F5544_21860, F5544_36985, F5544_44535.
17. Octanoyl-CoA => trans-Oct-2-enoyl-CoA. Octanoyl-CoA + FAD <=> trans-Oct-2-enoyl-CoA + FADH2 (R03777, EC 1.3.3.6, 1.3.8.7, 1.3.8.8). Catalysed by acyl-CoA oxidase: F5544_20495; acyl-CoA dehydrogenase: F5544_02490, F5544_13345, F5544_14160, F5544_20640, F5544_21005, F5544_32395, F5544_35955, F5544_36165, F5544_42200, F5544_42430; long-chain-acyl-CoA dehydrogenase: F5544_30115.
18. trans-Oct-2-enoyl-CoA <=> (S)-3-Hydroxyoctanoyl-CoA. (S)-3-Hydroxyoctanoyl-CoA <=> trans-Oct-2-enoyl-CoA + H2O (R04746, EC 4.2.1.17). Catalysed by enoyl-CoA hydratase: F5544_07190, F5544_34830; 3-hydroxyacyl-CoA dehydrogenase / enoyl-CoA hydratase / 3-hydroxybutyryl-CoA epimerase: F5544_01515.
19. (S)-3-Hydroxyoctanoyl-CoA <=> 3-Oxooctanoyl-CoA. (S)-3-Hydroxyoctanoyl-CoA + NAD+ <=> 3-Oxooctanoyl-CoA + NADH + H+ (R04745, EC 1.1.1.35). Catalysed by 3-hydroxyacyl-CoA dehydrogenase: F5544_39880; 3-hydroxyacyl-CoA dehydrogenase / enoyl-CoA hydratase / 3-hydroxybutyryl-CoA epimerase: F5544_01515.
20. 3-Oxooctanoyl-CoA <=> Hexanoyl-CoA + Acetyl-CoA. Hexanoyl-CoA + Acetyl-CoA <=> CoA + 3-Oxooctanoyl-CoA (R04747, EC 2.3.1.16). Catalysed by acetyl-CoA acyltransferase: F5544_06175, F5544_21860, F5544_36985, F5544_44535.
21. Hexanoyl-CoA => trans-Hex-2-enoyl-CoA. Hexanoyl-CoA + FAD <=> trans-Hex-2-enoyl-CoA + FADH2 (R04751, EC 1.3.3.6, 1.3.8.7, 1.3.8.8). Catalysed by acyl-CoA oxidase: F5544_20495; acyl-CoA dehydrogenase: F5544_02490, F5544_13345, F5544_14160, F5544_20640, F5544_21005, F5544_32395, F5544_35955, F5544_36165, F5544_42200, F5544_42430; long-chain-acyl-CoA dehydrogenase: F5544_30115.
22. trans-Hex-2-enoyl-CoA <=> (S)-Hydroxyhexanoyl-CoA. (S)-Hydroxyhexanoyl-CoA <=> trans-Hex-2-enoyl-CoA + H2O (R04749, EC 4.2.1.17). Catalysed by enoyl-CoA hydratase: F5544_07190, F5544_34830; 3-hydroxyacyl-CoA dehydrogenase / enoyl-CoA hydratase / 3-hydroxybutyryl-CoA epimerase: F5544_01515.
23. (S)-Hydroxyhexanoyl-CoA <=> 3-Oxohexanoyl-CoA. (S)-Hydroxyhexanoyl-CoA + NAD+ <=> 3-Oxohexanoyl-CoA + NADH + H+ (R04748, EC 1.1.1.35). Catalysed by 3-hydroxyacyl-CoA dehydrogenase: F5544_39880; 3-hydroxyacyl-CoA dehydrogenase / enoyl-CoA hydratase / 3-hydroxybutyryl-CoA epimerase: F5544_01515.
24. 3-Oxohexanoyl-CoA <=> Butanoyl-CoA + Acetyl-CoA. Acetyl-CoA + Butanoyl-CoA <=> CoA + 3-Oxohexanoyl-CoA (R01177, EC 2.3.1.16, 2.3.1.9). Catalysed by acetyl-CoA C-acetyltransferase: F5544_01510, F5544_02735, F5544_02800, F5544_02820, F5544_07625, F5544_38930, F5544_43720, F5544_44045; acetyl-CoA acyltransferase: F5544_06175, F5544_21860, F5544_36985, F5544_44535.
25. Butanoyl-CoA => Crotonoyl-CoA. Butanoyl-CoA + FAD <=> FADH2 + Crotonoyl-CoA (R01175, EC 1.3.3.6, 1.3.8.7). Catalysed by acyl-CoA oxidase: F5544_20495; acyl-CoA dehydrogenase: F5544_02490, F5544_13345, F5544_14160, F5544_20640, F5544_21005, F5544_32395, F5544_35955, F5544_36165, F5544_42200, F5544_42430.
26. Crotonoyl-CoA <=> (S)-3-Hydroxybutanoyl-CoA. (S)-3-Hydroxybutanoyl-CoA <=> Crotonoyl-CoA + H2O (R03026, EC 4.2.1.17). Catalysed by enoyl-CoA hydratase: F5544_07190, F5544_34830; 3-hydroxyacyl-CoA dehydrogenase / enoyl-CoA hydratase / 3-hydroxybutyryl-CoA epimerase: F5544_01515.
27. (S)-3-Hydroxybutanoyl-CoA <=> Acetoacetyl-CoA. (S)-3-Hydroxybutanoyl-CoA + NAD+ <=> Acetoacetyl-CoA + NADH + H+ (R01975, EC 1.1.1.35). Catalysed by 3-hydroxyacyl-CoA dehydrogenase: F5544_39880; 3-hydroxyacyl-CoA dehydrogenase / enoyl-CoA hydratase / 3-hydroxybutyryl-CoA epimerase: F5544_01515.
28. Acetoacetyl-CoA <=> Acetyl-CoA. 2 Acetyl-CoA <=> CoA + Acetoacetyl-CoA (R00238, EC 2.3.1.16, 2.3.1.9). Catalysed by acetyl-CoA C-acetyltransferase: F5544_01510, F5544_02735, F5544_02800, F5544_02820, F5544_07625, F5544_38930, F5544_43720, F5544_44045; acetyl-CoA acyltransferase: F5544_06175, F5544_21860, F5544_36985, F5544_44535.

Further reactions
- Hexadecanoic acid <=> Palmitoyl-CoA. ATP + Hexadecanoic acid + CoA <=> AMP + Palmitoyl-CoA + Diphosphate (R01280, EC 6.2.1.3). Catalysed by long-chain-fatty-acid---CoA ligase: F5544_02840, F5544_07280, F5544_10685, F5544_13225, F5544_14155, F5544_19270, F5544_31865, F5544_31965, F5544_32065, F5544_37510.
- (S)-3-Hydroxybutanoyl-CoA <=> (R)-3-Hydroxybutanoyl-CoA (R03276, EC 5.1.2.3). Catalysed by 3-hydroxyacyl-CoA dehydrogenase / enoyl-CoA hydratase / 3-hydroxybutyryl-CoA epimerase: F5544_01515.
- Glutaryl-CoA => Crotonoyl-CoA. Glutaryl-CoA + FAD <=> FADH2 + Crotonoyl-CoA + CO2 (R02487, EC 1.3.8.6). Catalysed by glutaryl-CoA dehydrogenase: F5544_38860.
- Primary alcohol <=> Aldehyde. Primary alcohol + NAD+ <=> Aldehyde + NADH + H+ (R00623, EC 1.1.1.1). Catalysed by alcohol dehydrogenase: F5544_23755; S-(hydroxymethyl)glutathione dehydrogenase / alcohol dehydrogenase: F5544_13920; alcohol dehydrogenase, propanol-preferring: F5544_20310, F5544_36310.
- Aldehyde <=> Fatty acid. Aldehyde + NAD+ + H2O <=> Fatty acid + NADH + H+ (R00631, EC 1.2.1.3). Catalysed by aldehyde dehydrogenase (NAD+): F5544_44145.
- Fatty acid => omega-Hydroxy fatty acid. Fatty acid + Oxygen + 2 Reduced rubredoxin + 2 H+ <=> omega-Hydroxy fatty acid + 2 Oxidized rubredoxin + H2O (R01347, EC 1.14.15.3). Catalysed by alkane 1-monooxygenase: F5544_37040, F5544_37060, F5544_39215.
- Oxidized rubredoxin => Reduced rubredoxin. 2 Reduced rubredoxin + NAD+ + H+ <=> 2 Oxidized rubredoxin + NADH (R02000, EC 1.18.1.3). Catalysed by 3-phenylpropionate/trans-cinnamate dioxygenase ferredoxin reductase component: F5544_11330, F5544_24880.
- Reduced rubredoxin + Alkane => Primary alcohol + Oxidized rubredoxin. Alkane + 2 Reduced rubredoxin + Oxygen + 2 H+ <=> 2 Oxidized rubredoxin + Primary alcohol + H2O (R02281, EC 1.14.15.3). Catalysed by alkane 1-monooxygenase: F5544_37040, F5544_37060, F5544_39215.

This pathway is Fatty acid degradation - Nocardia arthritidis.
KEGG pathway nah00071
Class: Metabolism > Lipid metabolism

Modules complete in this genome
- beta-Oxidation, acyl-CoA synthesis (M00086)
- beta-Oxidation (M00087)
